Glycosaminoglycan biosynthesis - chondroitin sulfate / dermatan sulfate - Arvicola amphibius (Eurasian water vole)
KEGG pathway aamp00532
Organism: Arvicola amphibius (Eurasian water vole) (Eukaryotes > Animals > Mammals > Rodents)
Projected from a reference pathway through KEGG orthologs, so not all of it need apply to this organism.
Class: Metabolism > Glycan biosynthesis and metabolism

Glycosaminoglycans (GAGs) are linear polysaccharide chains consisting of repeating disaccharide units and form proteglycans by covalently attaching to their core proteins. Chondroitin sulfate (CS) is a glycosaminoglycan with the disaccharide unit of beta-D-galactosamine (GalNAc) and beta-D-glucuronic acid (GlcA), and often modified with ester-linked sulfate at certain positions. Dermatan sulfate (DS) is a modified form of CS, in which a portion of D-glucuronate residues is epimerized to L-iduronates (IdoA). CS and DS are linked to serine residues in core proteins via a linkage tetrasaccharide formed by the transfer of xylose and three more residues. The assembly process of CS is initiated by transferring GalNAc residue to the linkage tetrasaccharide. The polymerization is catalyzed by bifunctional enzymes (chondroitin synthases) possessing both beta 1,3 glucuronosyltransferase and beta 1,4 N-acetylgalactosaminyltransferase activities. Chondroitin polymerization also requires the action of the chondroitin polymerizing factor. There are various O-sulfation patterns in CS and DS, where 4-O sulfation and 6-O sulfation of GalNAc and 2-O-sulfation of the uronic acids (GlcA / IdoA) are mainly found.

## Glycosaminoglycan biosynthesis, linkage tetrasaccharide (module M00057, complete in this genome)
1) [Protein]-L-serine => (Xyl)1 (Ser)1. UDP-D-xylose + [Protein]-L-serine <=> UDP + G00154 (R05925, EC 2.4.2.26). Catalysed by protein xylosyltransferase: Xylt2 (119813275), Xylt1 (119821950).
2) (Xyl)1 (Ser)1 => (Gal)1 (Xyl)1 (Ser)1. UDP-D-galactose + G00154 <=> UDP + G00155 (R05926, EC 2.4.1.133). Catalysed by xylosylprotein 4-beta-galactosyltransferase: B4galt7 (119817783).
3) (Gal)1 (Xyl)1 (Ser)1 => (Gal)2 (Xyl)1 (Ser)1. UDP-D-galactose + G00155 <=> UDP + G00156 (R05927, EC 2.4.1.134). Catalysed by galactosylxylosylprotein 3-beta-galactosyltransferase: B3galt6 (119816893).
4) (Gal)2 (Xyl)1 (Ser)1 => (Gal)2 (GlcA)1 (Xyl)1 (Ser)1. UDP-D-glucuronate + G00156 <=> UDP + G00157 (R05928, EC 2.4.1.135). Catalysed by galactosylgalactosylxylosylprotein 3-beta-glucuronosyltransferase 3: B3gat3 (119800517).

## Glycosaminoglycan biosynthesis, chondroitin sulfate backbone (module M00058, complete in this genome)
1) (Gal)2 (GlcA)1 (Xyl)1 (Ser)1 => (Gal)2 (GalNAc)1 (GlcA)1 (Xyl)1 (Ser)1. UDP-N-acetyl-D-galactosamine + G00157 <=> UDP + G00158 (R05929, EC 2.4.1.174). Catalysed by chondroitin sulfate N-acetylgalactosaminyltransferase 1/2: Csgalnact2 (119807926), Csgalnact1 (119812027).
2) (Gal)2 (GalNAc)1 (GlcA)1 (Xyl)1 (Ser)1 => (Gal)2 (GalNAc)1 (GlcA)2 (Xyl)1 (Ser)1. UDP-D-glucuronate + G00158 <=> UDP + G00159 (R05931, EC 2.4.1.226). Catalysed by chondroitin polymerizing factor: Chpf (119821531); chondroitin polymerizing factor 2: Chpf2 (119807022); chondroitin sulfate synthase: Chsy1 (119802661), Chsy3 (119814885).
3) (Gal)2 (GalNAc)1 (GlcA)2 (Xyl)1 (Ser)1 => (Gal)2 (GalNAc)2 (GlcA)2 (Xyl)1 (Ser)1. UDP-N-acetyl-D-galactosamine + G00159 <=> UDP + G00160 (R05932, EC 2.4.1.175). Catalysed by chondroitin polymerizing factor: Chpf; chondroitin sulfate synthase: Chsy1, Chsy3.

## Further reactions
Chondroitin <=> Dermatan (R04104, EC 5.1.3.19). Catalysed by chondroitin-glucuronate 5-epimerase: Dse (119821560), Dsel (119827327).

## Other genes on the map
Chst11 (119803474): carbohydrate sulfotransferase 11 [K01017; EC 2.8.2.5]
Chst7 (119805057): carbohydrate sulfotransferase 7 [K04743; EC 2.8.2.17]
Chst13 (119806764): carbohydrate sulfotransferase 13 isoform X1 [K07779; EC 2.8.2.5]
Chst14 (119814881): carbohydrate sulfotransferase 14 [K08105; EC 2.8.2.35]
Ust (119820875): uronyl 2-sulfotransferase [K03193; EC 2.8.2.-]
Chst3 (119822189): carbohydrate sulfotransferase 3 [K01020; EC 2.8.2.17]
Chst12 (119825314): carbohydrate sulfotransferase 12 [K04742; EC 2.8.2.5]
Chst15 (119826106): carbohydrate sulfotransferase 15 [K08106; EC 2.8.2.33]

## Compounds on the reference map, across all species
3'-Phosphoadenylyl sulfate; Adenosine 3',5'-bisphosphate; Chondroitin; Dermatan; [Protein]-L-serine; (Xyl)1 (Ser)1; (Gal)1 (Xyl)1 (Ser)1; (Gal)2 (Xyl)1 (Ser)1; (Gal)2 (GlcA)1 (Xyl)1 (Ser)1; (Gal)2 (GalNAc)1 (GlcA)1 (Xyl)1 (Ser)1; (Gal)2 (GalNAc)1 (GlcA)2 (Xyl)1 (Ser)1; (Gal)2 (GalNAc)2 (GlcA)2 (Xyl)1 (Ser)1

## Modules complete in this genome
Glycosaminoglycan biosynthesis, linkage tetrasaccharide (M00057)
Glycosaminoglycan biosynthesis, chondroitin sulfate backbone (M00058)

## Related pathways
Glycosaminoglycan degradation
